Lysine metabolism in Haloactinobacterium album DSM 21368
Subsystem of EMBL GEMs Haloactinobacterium album DSM 21368, a genome-scale metabolic model of Haloactinobacterium album DSM 21368. It holds 6 reactions and 3 genes.
The model file names no subsystems; reactions are grouped by the subsystem or pathway that their identifiers have in BiGG, VMH, KEGG or MetaCyc, so a group may be only a fragment of its pathway.

1. Lysine oxygenase, EC 1.13.12.2
   L-Lysine + O2 → CO2 + H+ + H2O + 5-Aminopentanamide  (cytosol)

2. APENTAMAH, EC 3.5.1.30
   H2O + 5-Aminopentanamide → 5-Aminopentanoate + Ammonia  (cytosol)

3. 5-aminopentanoate:2-oxoglutarate aminotransferase, EC 2.6.1.48
   2-Oxoglutarate + 5-Aminopentanoate ⇌ L-Glutamate + 5-Oxopentanoate  (cytosol)
   Genes: WP_089776050.1

4. Glutarate-semialdehyde:NAD+ oxidoreductase, EC 1.2.1.20
   H2O + NAD+ + 5-Oxopentanoate → 2 H+ + NADH + Glutarate  (cytosol)
   Genes: WP_089773186.1 or WP_089775104.1

5. Glutaryl-CoA synthetase, EC 6.2.1.6
   ATP + CoA + Glutarate → ADP + Phosphate + Glutaryl-CoA  (cytosol)

6. Glutaryl-CoA dehydrogenase (citosol), EC 1.3.99.7
   FAD + H+ + Glutaryl-CoA → Crotonoyl-CoA + CO2 + FADH2  (cytosol)

Genes: WP_089776050.1, WP_089773186.1, WP_089775104.1